UMP biosynthesis via salvage pathway in Cryobacterium melibiosiphilum

Class: Pyrimidine metabolism. Proteins placed by automatic annotation (unreviewed entries).

Sub-pathway: UMP from uracil
Step 1 of 1: uracil phosphoribosyltransferase (EC 2.4.2.9). Genes: upp (D6T64_04690, A0A3A5MM62)
  UMP + diphosphate = 5-phospho-alpha-D-ribose 1-diphosphate + uracil [RHEA:13017]
